Organism: Camphora micrantha. Proteins placed by automatic annotation (unreviewed entries).

Sub-pathway: D-ribose 5-phosphate from D-ribulose 5-phosphate (non-oxidative stage)
Step 1 of 1: ribose-5-phosphate isomerase (EC 5.3.1.6). Genes: CKAN_01444100 (A0A3S3NDN6), CKAN_01058400 (A0A3S3NL25), CKAN_01072600 (A0A3S3NLB8), CKAN_02416300 (A0A3S3NUT6), CKAN_01762200 (A0A443PCW9)
  aldehydo-D-ribose 5-phosphate = D-ribulose 5-phosphate [RHEA:14657]

Sub-pathway: D-glyceraldehyde 3-phosphate and beta-D-fructose 6-phosphate from D-ribose 5-phosphate and D-xylulose 5-phosphate (non-oxidative stage)
Step 2 of 3: transaldolase (EC 2.2.1.2). Genes: CKAN_01584200 (A0A3S3MNM1)
  D-sedoheptulose 7-phosphate + D-glyceraldehyde 3-phosphate = D-erythrose 4-phosphate + beta-D-fructose 6-phosphate [RHEA:17053]

Sub-pathway: D-ribulose 5-phosphate from D-glucose 6-phosphate (oxidative stage)
Step 1 of 3: glucose-6-phosphate dehydrogenase (NADP(+)) (EC 1.1.1.49); glucose-6-phosphate dehydrogenase [NAD(P)(+)] (EC 1.1.1.363). Genes: CKAN_00282100 (A0A3S3M772), CKAN_00027400 (A0A3S3ME17), CKAN_02632700 (A0A3S3NQZ8), CKAN_02381800 (A0A443PUR5)
  D-glucose 6-phosphate + NADP(+) = 6-phospho-D-glucono-1,5-lactone + NADPH + H(+) [RHEA:15841]
Step 2 of 3: 6-phosphogluconolactonase (EC 3.1.1.31). Genes: CKAN_00713900 (A0A3S3MLG7), CKAN_01197700 (A0A3S3MVJ7), CKAN_00567100 (A0A443NF95), CKAN_01793200 (A0A443PDQ0), CKAN_02206700 (A0A443PPZ0)
  6-phospho-D-glucono-1,5-lactone + H2O = 6-phospho-D-gluconate + H(+) [RHEA:12556]
Step 3 of 3: phosphogluconate dehydrogenase (NADP(+)-dependent, decarboxylating) (EC 1.1.1.44). Genes: CKAN_00353300 (A0A3S3N9D3), CKAN_01210900 (A0A3S4NYM2)
  6-phospho-D-gluconate + NADP(+) = D-ribulose 5-phosphate + CO2 + NADPH [RHEA:10116]

Not placed at a step:
Other members. Genes: CKAN_00870700 (A0A3S3MAP9), CKAN_00550500 (A0A3S3MIE3), CKAN_02237400 (A0A3S3NDT4), CKAN_00550400 (A0A3S4NGR7), CKAN_00931700 (A0A443NQ72), CKAN_01831600 (A0A443PES7), CKAN_02237300 (A0A443PQU9)

Pathway: pentose phosphate pathway (carbohydrate degradation) in Camphora micrantha.
